Minicystis-rosea (paromita98/RECONSTRUCTION-OF-GENOME-SCALE-METABOLIC-MODEL): pyrimidine deoxyribonucleotides de novo biosynthesis IV
Organism: Minicystis rosea
35 reactions and 8 genes.

1. ATP phosphohydrolase (protein-secreting), EC 7.1.2.2, 3.6.3.14
   H2O + ATP → H+ + ADP + Phosphate  (cytosol)
   Genes: NZ_CP016211_1_11247843_11249516 or NZ_CP016211_1_10067800_10068834 or NZ_CP016211_1_12942304_12941300 or NZ_CP016211_1_139702_138959 or NZ_CP016211_1_3291309_3293051 or NZ_CP016211_1_5379507_5378080 or NZ_CP016211_1_9443324_9441858
   KEGG R00086; MetaNetX MNXR96131

2. ATP:2'-deoxy-5-hydroxymethylcytidine-5'-diphosphate phosphotransferase, EC 2.7.4.6
   ATP + 2'-Deoxy-5-hydroxymethylcytidine-5'-diphosphate ⇌ ADP + 2'-Deoxy-5-hydroxymethylcytidine-5'-triphosphate  (cytosol)
   KEGG R00139; MetaNetX MNXR106405

3. ATP:UDP phosphotransferase, EC 2.7.4.6
   ATP + UDP ⇌ ADP + UTP  (cytosol)
   KEGG R00156; MetaNetX MNXR101935

4. UTP phosphohydrolase, EC 3.6.1.15
   H2O + UTP → H+ + Phosphate + UDP  (cytosol)
   KEGG R00159; MetaNetX MNXR101933

5. ATP:GDP phosphotransferase, EC 2.7.4.6
   ATP + GDP ⇌ ADP + GTP  (cytosol)
   KEGG R00330; MetaNetX MNXR96119

6. GTP phosphohydrolase (vesicle-releasing), EC 3.6.1.15
   H2O + GTP → H+ + Phosphate + GDP  (cytosol)
   KEGG R00335; MetaNetX MNXR102043

7. Thiamin diphosphate phosphohydrolase, EC 3.6.1.15
   H2O + TPP → 2 H+ + Phosphate + Thiamine phosphate  (cytosol)
   KEGG R00615; MetaNetX MNXR104756

8. ATP:dUMP phosphotransferase, EC 2.7.4.12, 2.7.4.13, 2.7.4.9
   H+ + ATP + dUMP ⇌ ADP + dUDP  (cytosol)
   KEGG R02098; MetaNetX MNXR105160

9. ATP:dUDP phosphotransferase, EC 2.7.4.6
   ATP + dUDP ⇌ ADP + dUTP  (cytosol)
   KEGG R02331; MetaNetX MNXR101938

10. dUTP nucleotidohydrolase, EC 3.6.1.15
   H2O + dUTP → H+ + Phosphate + dUDP  (cytosol)
   KEGG R02330; MetaNetX MNXR102047

11. 5,10-Methylenetetrahydrofolate:dUMP C-methyltransferase, EC 2.1.1.45
   5-10-Methylenetetrahydrofolate + dUMP → Dihydrofolate + dTMP  (cytosol)
   KEGG R02101; MetaNetX MNXR104889

12. ATP:dTMP phosphotransferase, EC 2.7.4.13, 2.7.4.12
   H+ + ATP + dTMP ⇌ ADP + dTDP  (cytosol)
   KEGG R02094; MetaNetX MNXR97804

13. ATP:dTDP phosphotransferase, EC 2.7.4.6
   ATP + dTDP ⇌ ADP + TTP  (cytosol)
   KEGG R02093; MetaNetX MNXR101937

14. NUCLEOSIDE-TRIPHOSPHATASE-RXN, EC 3.6.1.15
   H2O + TTP → H+ + Phosphate + dTDP  (cytosol)

15. TMDSf, EC 2.1.1.45
   5-10-Methylenetetrahydrofolate + dUMP + FMNH2 ⇌ H+ + FMN + Tetrahydrofolate + dTMP  (cytosol)

16. nucleoside-triphosphatase (XTP), EC 3.6.1.15
   H2O + XTP → H+ + Phosphate + XDP  (cytosol)
   MetaNetX MNXR102041

17. ATP:nucleoside-diphosphate phosphotransferase, EC 2.7.4.6
   ATP + NDP ⇌ ADP + NTP  (cytosol)
   KEGG R00331; MetaNetX MNXR106478

18. NTP phosphohydrolase, EC 3.6.1.15
   H2O + NTP → H+ + Phosphate + NDP  (cytosol)
   KEGG R02319; MetaNetX MNXR107440

19. CTP phosphohydrolase, EC 3.6.1.15
   H2O + CTP → H+ + Phosphate + CDP  (cytosol)
   KEGG R00569; MetaNetX MNXR102045

20. ATP:CDP phosphotransferase, EC 2.7.4.6
   ATP + CDP ⇌ ADP + CTP  (cytosol)
   KEGG R00570; MetaNetX MNXR101936

21. 2'-Deoxycytidine diphosphate:oxidized-thioredoxin 2'-oxidoreductase, EC 1.17.4.1
   CDP + trdrd → H2O + dCDP + trdox  (cytosol)
   Genes: NZ_CP016211_1_14755132_14757546
   KEGG R02024; MetaNetX MNXR104064

22. ATP:dCDP phosphotransferase, EC 2.7.4.6
   ATP + dCDP ⇌ ADP + dCTP  (cytosol)
   KEGG R02326; MetaNetX MNXR101939

23. nucleoside triphosphate phosphohydrolase, EC 3.6.1.15
   H2O + dCTP → H+ + Phosphate + dCDP  (cytosol)
   MetaNetX MNXR102046

24. 2'-Deoxyribonucleoside diphosphate:oxidized-thioredoxin 2'-oxidoreductase, EC 1.17.4.1
   H2O + trdox + 2'-Deoxyribonucleoside diphosphate ⇌ trdrd + Ribonucleoside diphosphate  (cytosol)
   Genes: NZ_CP016211_1_14755132_14757546
   KEGG R04294; MetaNetX MNXR108790

25. 2'-Deoxyadenosine 5'-diphosphate:oxidized-thioredoxin 2'-oxidoreductase, EC 1.17.4.1
   ADP + trdrd → H2O + dADP + trdox  (cytosol)
   Genes: NZ_CP016211_1_14755132_14757546
   KEGG R02017; MetaNetX MNXR104060

26. ATP:dADP phosphotransferase, EC 2.7.4.6
   ATP + dADP ⇌ ADP + dATP  (cytosol)
   KEGG R01137; MetaNetX MNXR101940

27. nucleoside triphosphate phosphohydrolase, EC 3.6.1.15
   H2O + dATP → H+ + Phosphate + dADP  (cytosol)
   MetaNetX MNXR102042

28. 2'-Deoxyguanosine 5'-diphosphate:oxidized-thioredoxin 2'-oxidoreductase, EC 1.17.4.1
   GDP + trdrd → H2O + dGDP + trdox  (cytosol)
   Genes: NZ_CP016211_1_14755132_14757546
   KEGG R02019; MetaNetX MNXR104062

29. ATP:dGDP phosphotransferase, EC 2.7.4.6
   ATP + dGDP ⇌ ADP + dGTP  (cytosol)
   KEGG R01857; MetaNetX MNXR96118

30. nucleoside triphosphate phosphohydrolase, EC 3.6.1.15
   H2O + dGTP → H+ + Phosphate + dGDP  (cytosol)
   MetaNetX MNXR102044

31. 2'-Deoxyuridine 5'-diphosphate:oxidized-thioredoxin 2'-oxidoreductase, EC 1.17.4.1
   UDP + trdrd → H2O + dUDP + trdox  (cytosol)
   Genes: NZ_CP016211_1_14755132_14757546
   KEGG R02018; MetaNetX MNXR104066

32. ITP phosphohydrolase, EC 3.6.1.15
   H2O + ITP → H+ + Phosphate + IDP  (cytosol)
   KEGG R00719; MetaNetX MNXR100892

33. ATP:IDP phosphotransferase, EC 2.7.4.6
   ATP + IDP ⇌ ADP + ITP  (cytosol)
   KEGG R00722; MetaNetX MNXR101941

34. ATP:dIDP phosphotransferase, EC 2.7.4.6
   ATP + dIDP ⇌ ADP + dITP  (cytosol)
   KEGG R03530; MetaNetX MNXR101934

35. nucleoside-triphosphatase (dITP), EC 3.6.1.15
   H2O + dITP → H+ + Phosphate + dIDP  (cytosol)

Genes: NZ_CP016211_1_11247843_11249516, NZ_CP016211_1_10067800_10068834, NZ_CP016211_1_12942304_12941300, NZ_CP016211_1_139702_138959, NZ_CP016211_1_3291309_3293051, NZ_CP016211_1_5379507_5378080, NZ_CP016211_1_9443324_9441858, NZ_CP016211_1_14755132_14757546